# Exopolysaccharide biosynthesis - Pseudomonas nunensis
KEGG pathway pnb00543
Organism: Pseudomonas nunensis (Prokaryotes > Bacteria > other Gammaproteobacteria > Pseudomonas)
Derived from the reference map by orthology, which does not show that the pathway is active here.
Only part of this genome's gene assignments is listed here.
Class: Metabolism > Glycan biosynthesis and metabolism

Extracellular polysaccharides or exopolysaccharides (EPS) are diverse macromolecules synthesized by microorganisms and secreted into the surrounding environment. Major parts of biofilms for bacterial communities are formed by exopolysaccharides, such as colonic acid, alginate, Psl polysaccharide, poly-N-acetyl-glucosamine and vibrio polysaccharide. Other examples of EPSs include amylovoran and stewartan in plant-pathogenic bacteria, as well as industrially used xanthan.

## Genes
* NK667_26025: serine acetyltransferase [K00640; EC 2.3.1.30]
* pgaC (NK667_26345): poly-beta-1,6-N-acetyl-D-glucosamine synthase [K11936; EC 2.4.1.-]
* pgaD (NK667_26340): biofilm PGA synthesis protein PgaD [K11937]
* alg8 (NK667_22340): mannuronan synthase [K19290; EC 2.4.1.33]
